Organism: Solanum lycopersicum
Source: PlantRegMap
Method: promoter motif matches that lie in conserved elements or pass the FunTFBS conservation filter

Targets with a functional binding site (FunTFBS) (57):
CNX61.0 Solyc04g056460.1 Solyc11g068730.1 Solyc00g104740.1 SODCC.1 Solyc06g008080.1 Solyc06g071750.2 Solyc11g069790.1 Solyc02g068960.1 Solyc07g009550.1 Solyc08g080540.2 Solyc01g079590.2 Solyc10g081750.1 ERF-J1 Solyc06g076540.1 Solyc04g063380.2 Solyc01g066140.1 Solyc05g053470.2 Solyc08g078700.2 Solyc03g120090.1 GAPC2 SGT1-1 Solyc09g059950.2 HSP17.4 Solyc08g062450.1
Solyc03g113250.2 Hsc70.2 Solyc03g026020.2 HSP90 Solyc02g086300.2 Solyc07g009580.1 Solyc09g097960.2 Solyc12g095830.1 Solyc01g103450.2 Hsp90-1 Solyc01g097190.2 Solyc02g090510.2 Solyc04g078600.2 Solyc05g055010.2 Solyc12g044800.1 Solyc05g015390.2 Solyc11g066650.1 Solyc05g056390.2 Solyc04g011840.1 Solyc02g063360.2 Solyc08g067020.2 Solyc03g034010.2 Solyc07g027000.1 Solyc02g076830.1 Solyc05g010210.1
Solyc11g066830.1 Solyc01g098070.1 Solyc02g066800.1 Solyc11g072430.1 Solyc10g055170.1 Solyc12g094420.1 Solyc03g116880.2

Targets with a motif in a conserved element (164):
ABCA6, AGO2A, ARS1, CAB1B, CBP1, CCS, Cpn21, EXPA6, FKBP62a, GH3-1, GolS2, Hsc70.1, HSC80, HSP70, MAPKKKe, Solyc00g005460.1, Solyc01g005700.2, Solyc01g007770.2, Solyc01g017080.1, Solyc01g017200.1, Solyc01g017340.1, Solyc01g028810.2, Solyc01g049890.2, Solyc01g057540.1, Solyc01g065490.2,
Solyc01g066880.2, Solyc01g067200.1, Solyc01g067230.2, Solyc01g067830.2, Solyc01g080030.1, Solyc01g090590.2, Solyc01g091260.2, Solyc01g091590.2, Solyc01g096880.2, Solyc01g098050.1, Solyc01g100230.2, Solyc01g103360.2, Solyc01g105140.2, Solyc01g106210.2, Solyc01g106270.1, Solyc01g107460.2, Solyc01g107940.2, Solyc01g108420.2, Solyc01g109420.2, Solyc01g111000.2, Solyc02g021100.2, Solyc02g061790.2, Solyc02g065650.1, Solyc02g076960.2, Solyc02g081560.1,
Solyc02g086940.2, Solyc02g089680.2, Solyc02g090130.2, Solyc03g007430.2, Solyc03g007880.1, Solyc03g053000.2, Solyc03g063720.2, Solyc03g064040.1, Solyc03g098320.2, Solyc03g110970.2, Solyc03g115510.1, Solyc03g119070.2, Solyc03g120080.2, Solyc03g123560.2, Solyc04g011860.1, Solyc04g039800.1, Solyc04g049260.1, Solyc04g053080.2, Solyc04g056410.2, Solyc05g005220.1, Solyc05g006170.2, Solyc05g006510.1, Solyc05g009850.2, Solyc05g010670.2, Solyc05g043430.2,
Solyc05g052950.2, Solyc05g053770.2, Solyc05g054960.2, Solyc05g055110.2, Solyc05g055460.1, Solyc06g050760.1, Solyc06g053580.2, Solyc06g060560.2, Solyc06g071720.1, Solyc06g074820.2, Solyc06g082480.2, Solyc06g082990.2, Solyc06g083010.1, Solyc07g006060.2, Solyc07g006180.2, Solyc07g007330.1, Solyc07g017800.2, Solyc07g021260.1, Solyc07g025490.1, Solyc07g032110.2, Solyc07g047790.2, Solyc07g053620.2, Solyc07g054300.2, Solyc07g063170.1, Solyc07g066290.2,
Solyc08g008120.2, Solyc08g028860.1, Solyc08g062690.2, Solyc08g067980.1, Solyc08g079260.2, Solyc08g080270.2, Solyc08g080520.2, Solyc08g082120.2, Solyc09g005120.2, Solyc09g008970.1, Solyc09g010630.2, Solyc09g011160.2, Solyc09g014780.2, Solyc09g048980.2, Solyc09g057920.2, Solyc09g064390.2, Solyc09g065660.2, Solyc09g074350.1, Solyc09g074380.2, Solyc09g082150.1, Solyc09g090440.1, Solyc10g005610.1, Solyc10g006460.2, Solyc10g006640.2, Solyc10g017940.1,
Solyc10g018990.1, Solyc10g047410.1, Solyc10g047420.1, Solyc10g047430.1, Solyc10g054940.1, Solyc10g061880.1, Solyc10g081080.1, Solyc11g007950.1, Solyc11g008870.1, Solyc11g010480.1, Solyc11g011500.1, Solyc11g013240.1, Solyc11g020610.1, Solyc11g031960.1, Solyc11g045050.1, Solyc11g066060.1, Solyc11g066640.1, Solyc11g066660.1, Solyc11g071350.1, Solyc11g071830.1, Solyc11g072820.1, Solyc12g005760.1, Solyc12g010520.1, Solyc12g010940.1, Solyc12g013820.1,
Solyc12g014480.1, Solyc12g015820.1, Solyc12g033020.1, Solyc12g033030.1, Solyc12g033090.1, Solyc12g035800.1, Solyc12g038020.1, Solyc12g038950.1, Solyc12g040580.1, Solyc12g088370.1, Solyc12g099250.1, Solyc12g099290.1, Solyc12g099920.1, VPE5

Regulon: Solyc08g080540.2 targets
